Phosphatidylglycerol biosynthesis in Rhizoctonia solani AG-1 IA

Class: Phospholipid metabolism. Proteins placed by automatic annotation (unreviewed entries).

Sub-pathway: phosphatidylglycerol from CDP-diacylglycerol
Step 1 of 2: CDP-diacylglycerol--glycerol-3-phosphate 1-phosphatidyltransferase (EC 2.7.8.5). Genes: AG1IA_00146 (L8X6L7)
  a CDP-1,2-diacyl-sn-glycerol + sn-glycerol 3-phosphate = a 1,2-diacyl-sn-glycero-3-phospho-(1'-sn-glycero-3'-phosphate) + CMP + H(+) [RHEA:12593]
